Glycerolipid metabolism - Methylomicrobium lacus
KEGG pathway mlau00561
Organism: Methylomicrobium lacus (Prokaryotes > Bacteria > other Gammaproteobacteria > Methylomicrobium)
Genes are placed on KEGG's reference pathway by orthology. The organism may not use every step.
Only part of this genome's gene assignments is listed here.
Class: Metabolism > Lipid metabolism

[Reactions]
* Glycerol => sn-Glycerol 3-phosphate. ATP + Glycerol <=> ADP + sn-Glycerol 3-phosphate (R00847, EC 2.7.1.30). Catalysed by glycerol kinase: glpK (ACEPPP_18580).
* Acyl phosphate + sn-Glycerol 3-phosphate => 1-Acyl-sn-glycerol 3-phosphate. Acyl phosphate + sn-Glycerol 3-phosphate <=> 1-Acyl-sn-glycerol 3-phosphate + Orthophosphate (R12241, EC 2.3.1.275). Catalysed by acyl phosphate:glycerol-3-phosphate acyltransferase: plsY (ACEPPP_12740).
* Glycerone => Glycerone phosphate. Phosphoenolpyruvate + Glycerone <=> Pyruvate + Glycerone phosphate (R01012, EC 2.7.1.121). Catalysed by phosphoenolpyruvate---glycerone phosphotransferase subunit DhaK: dhaK (ACEPPP_12570); phosphoenolpyruvate---glycerone phosphotransferase subunit DhaL: dhaL (ACEPPP_12565).
* D-Glycerate => 2-Phospho-D-glycerate. D-Glycerate + ATP <=> 2-Phospho-D-glycerate + ADP (R08572, EC 2.7.1.165). Catalysed by glycerate 2-kinase: ACEPPP_17220.
* Acyl-[acyl-carrier protein] => Acyl phosphate. Acyl-[acyl-carrier protein] + Orthophosphate <=> Acyl phosphate + Acyl-carrier protein (R12240, EC 2.3.1.274). Catalysed by phosphate acyltransferase: plsX (ACEPPP_04940).
